A KEGG organism pathway
Organism: Leptopilina heterotoma (Eukaryotes > Animals > Insects > Hymenoptera)
Projected from a reference pathway through KEGG orthologs, so not all of it need apply to this organism.
Only part of this genome's gene assignments is listed here.

Genes
* DCTN1-p150 (122513108): dynactin 1 [K04648]
* 122498620: actin, muscle-like [K05692]
* 122498621: actin, clone 205-like [K05692]
* 122498622: actin, muscle [K05692]
* Arp1 (122507142): actin-5C [K05692]
* 122497603: tubulin alpha-2 chain-like [K07374]
* 122501767: tubulin alpha-8 chain-like [K07374]
* 122501857: tubulin alpha-2\/alpha-4 chain-like [K07374]
* 122508501: tubulin alpha chain-like [K07374]
* 122510586: tubulin alpha-1D chain-like [K07374]
* 122512210: tubulin alpha-1 chain [K07374]
* 122506579: tubulin beta chain-like [K07375]
* 122506580: tubulin beta chain-like [K07375]
* 122506590: tubulin beta-1 chain [K07375]
* 122508375: tubulin beta-4B chain-like [K07375]
* ninaC (122501569): neither inactivation nor afterpotential protein C isoform X1 [K08834; EC 2.7.11.1]
* zip (122504992): myosin heavy chain, non-muscle isoform X1 [K10352]
* Myo31DF (122498717): unconventional myosin ID isoform X1 [K10356]
* Myo61F (122505935): unconventional myosin IC isoform X1 [K10356]
* didum (122504355): myosin V [K10357]
* jar (122511067): myosin heavy chain 95F isoform X1 [K10358]
* 122506452: myosin IX [K10360]
* Myo10A (122504565): unconventional myosin-XV [K10361]
* Mhcl (122508493): myosin XVIII [K10362]
* cpa (122506918): F-actin-capping protein subunit alpha [K10364]
* cpb (122499669): F-actin-capping protein subunit beta [K10365]
* Tm2 (122507281): tropomyosin-1 [K10373]
* Tm1 (122507317): tropomyosin isoform X1 [K10373]
* 122505476: tropomyosin 2 [K10374]
* 122507870: tubulin gamma [K10389]
* 122508502: tubulin delta [K10390]
* 122503496: tubulin epsilon [K10391]
* unc-104 (122511457): kinesin family member 1 [K10392]
* Klp10A (122504475): kinesin family member 2/24 [K10393]
* Klp64D (122508475): kinesin family member 3A [K10394]
* Klp3A (122508107): kinesin family member 4 [K10395]
* Khc (122501341): kinesin heavy chain [K10396; EC 5.6.1.3]
* 122509813: kinesin family member 11 [K10398]
* 122506251: kinesin family member 12 [K10399]
* 122497792: kinesin family member 18A [K10401]
* 122504292: kinesin family member 26 [K10404]
* 122501321: protein claret segregational [K10405; EC 5.6.1.4]
* Klc (122510781): kinesin light chain [K10407]
* 122508194: dynein axonemal intermediate chain 1 [K10409]
* Dnali1 (122510585): dynein axonemal light intermediate chain 1 [K10410]
* 122509572: dynein axonemal light chain 4 [K10412]
* Dhc64C (122512352): dynein heavy chain, cytoplasmic [K10413]
* btv (122499754): dynein cytoplasmic 2 heavy chain [K10414]
* sw (122504251): dynein cytoplasmic 1 intermediate chain [K10415]
* Dlic (122503316): dynein cytoplasmic 1 light intermediate chain [K10416]
* 122503955: dynein cytoplasmic 2 light intermediate chain [K10417]
* 122505208: dynein light chain LC8-type [K10418]
* robl (122508875): dynein light chain roadblock-type [K10419]
* DCTN2-p50 (122511962): dynactin 2 [K10424]
* 122500060: dynactin 3 [K10425]
* DCTN4-p62 (122501801): dynactin 4 [K10426]
* DCTN5-p25 (122501224): dynactin 5 [K10427]
* DCTN6-p27 (122501649): dynactin 6 [K10428]
* TpnT (122499759): troponin T, fast skeletal muscle [K12046]
* Mlc-c (122505090): myosin-2 essential light chain isoform X1 [K12751]
* sqh (122497915): myosin regulatory light chain sqh [K12757]
* hook (122511093): protein HOOK3 [K16536]
* Arp1 (122508956): actin-related protein 1 [K16575]
* Arp10 (122513104): actin-related protein 10 [K16576]
* 122499301: BICD family-like cargo adapter [K16756]
* Mhc (122504029): myosin heavy chain 6/7 [K17751]
* Khc-73 (122507679): kinesin family member 13 [K17914]
* Klp98A (122499342): kinesin family member 16B [K17916]
* Klp68D (122501769): kinesin family member 3B [K20196]
* 122513102: kinesin family member 17 [K20198]
* Klp31E (122506977): kinesin family member 21 [K24185]
* 122501932: dynein axonemal intermediate chain 3 [K24722]
* Kap3 (122510874): kinesin-associated protein 3 [K25388]
* Kif19A (122500130): kinesin family member 19 [K26157]

The pathway described above: Motor proteins - Leptopilina heterotoma
KEGG pathway lht04814
Class: Cellular Processes > Cell motility
